[NiFe] hydrogenase maturation in Halorhabdus tiamatea SARL4B

Class: Protein modification. Proteins placed by automatic annotation (unreviewed entries).

Member. Genes: hypF (HTIA_1904, S6D1C7)
  C-terminal L-cysteinyl-[HypE protein] + carbamoyl phosphate + ATP + H2O = C-terminal S-carboxamide-L-cysteinyl-[HypE protein] + AMP + phosphate + diphosphate + H(+) [RHEA:55636]
